Organism: Paraglaciecola mesophila. Proteins placed by automatic annotation (unreviewed entries).

Member: enoyl-[acyl-carrier-protein] reductase (NADH) (EC 1.3.1.9); trans-2-enoyl-CoA reductase (NAD(+)) (EC 1.3.1.44). Genes: fabV (FX988_02132, A0A857JJZ6)
  a 2,3-saturated acyl-[ACP] + NAD(+) = a (2E)-enoyl-[ACP] + NADH + H(+) [RHEA:10240]
  a 2,3-saturated acyl-CoA + NAD(+) = a (2E)-enoyl-CoA + NADH + H(+) [RHEA:18177]
Member: beta-ketoacyl-[acyl-carrier-protein] synthase III (EC 2.3.1.180). Genes: fabH (FX988_00450, A0A857JGC3)
  malonyl-[ACP] + acetyl-CoA + H(+) = 3-oxobutanoyl-[ACP] + CO2 + CoA [RHEA:12080]
Member: 3-hydroxyacyl-[acyl-carrier-protein] dehydratase (EC 4.2.1.59); trans-2-decenoyl-[acyl-carrier-protein] isomerase (EC 5.3.3.14). Genes: fabA (FX988_00544, A0A857JGE6)
  a (3R)-hydroxyacyl-[ACP] = a (2E)-enoyl-[ACP] + H2O [RHEA:13097]
  (3R)-hydroxydecanoyl-[ACP] = (2E)-decenoyl-[ACP] + H2O [RHEA:41860]
  (2E)-decenoyl-[ACP] = (3Z)-decenoyl-[ACP] [RHEA:23568]
Member: 3-oxoacyl-[acyl-carrier-protein] reductase (EC 1.1.1.100). Genes: FX988_00452 (A0A857JGA8)
  a (3R)-hydroxyacyl-[ACP] + NADP(+) = a 3-oxoacyl-[ACP] + NADPH + H(+) [RHEA:17397]
Member: beta-ketoacyl-[acyl-carrier-protein] synthase I (EC 2.3.1.41). Genes: FX988_03545 (A0A857JRU3)
  a fatty acyl-[ACP] + malonyl-[ACP] + H(+) = a 3-oxoacyl-[ACP] + holo-[ACP] + CO2 [RHEA:22836]
  (3Z)-decenoyl-[ACP] + malonyl-[ACP] + H(+) = 3-oxo-(5Z)-dodecenoyl-[ACP] + holo-[ACP] + CO2 [RHEA:54940]
Member: beta-ketoacyl-[acyl-carrier-protein] synthase I (EC 2.3.1.41); beta-ketoacyl-[acyl-carrier-protein] synthase II (EC 2.3.1.179). Genes: FX988_00454 (A0A857JG59)
  a fatty acyl-[ACP] + malonyl-[ACP] + H(+) = a 3-oxoacyl-[ACP] + holo-[ACP] + CO2 [RHEA:22836]
  (9Z)-hexadecenoyl-[ACP] + malonyl-[ACP] + H(+) = 3-oxo-(11Z)-octadecenoyl-[ACP] + holo-[ACP] + CO2 [RHEA:55040]
Other members. Genes: acpP (FX988_00453, A0A857JH03), FX988_02339 (A0A857JJJ1), acpP (FX988_02326, A0A857JLS8), FX988_02336 (A0A857JLT7), FX988_02521 (A0A857JME1)

Pathway: fatty acid biosynthesis (lipid metabolism) in Paraglaciecola mesophila.
